# D-Amino acid metabolism - Vespa crabro (European hornet)
KEGG pathway vcrb00470
Organism: Vespa crabro (European hornet) (Eukaryotes > Animals > Insects > Hymenoptera)
Genes are placed on KEGG's reference pathway by orthology. The organism may not use every step.
Class: Metabolism > Metabolism of other amino acids

## Reactions
* cis-4-Hydroxy-D-proline => 1-Pyrroline-4-hydroxy-2-carboxylate. cis-4-Hydroxy-D-proline + Oxygen <=> 1-Pyrroline-4-hydroxy-2-carboxylate + Hydrogen peroxide (R04221, EC 1.4.3.3). Catalysed by D-amino-acid oxidase: Daao2 (124429802).
* D-Ornithine => 5-Amino-2-oxopentanoic acid. D-Ornithine + H2O + Oxygen <=> 5-Amino-2-oxopentanoic acid + Ammonia + Hydrogen peroxide (R02457, EC 1.4.3.3). Catalysed by D-amino-acid oxidase: Daao2.
* D-Arginine => 5-Guanidino-2-oxopentanoate. D-Arginine + H2O + Oxygen <=> 5-Guanidino-2-oxopentanoate + Ammonia + Hydrogen peroxide (R02923, EC 1.4.3.3). Catalysed by D-amino-acid oxidase: Daao2.
* D-Aspartate => Oxaloacetate. D-Aspartate + H2O + Oxygen <=> Oxaloacetate + Ammonia + Hydrogen peroxide (R00359, EC 1.4.3.1). Catalysed by D-aspartate oxidase: Daao1 (124428227).
* D-Glutamine => D-Glutamate. D-Glutamine + H2O <=> D-Glutamate + Ammonia (R01579, EC 3.5.1.2). Catalysed by glutaminase: GLS (124428950).
* D-Proline => 1-Pyrroline-2-carboxylate. D-Proline + Oxygen <=> 1-Pyrroline-2-carboxylate + Hydrogen peroxide (R02894, EC 1.4.3.3). Catalysed by D-amino-acid oxidase: Daao2.
